Tetrahydrofolate biosynthesis in Pseudanabaena biceps PCC 7429

Class: Cofactor biosynthesis. Proteins placed by automatic annotation (unreviewed entries).

Sub-pathway: 2-amino-4-hydroxy-6-hydroxymethyl-7,8-dihydropteridine diphosphate from 7,8-dihydroneopterin triphosphate
Step 3 of 4: dihydroneopterin aldolase (EC 4.1.2.25). Genes: rnhA (Pse7429DRAFT_3031, L8MVI2)
  7,8-dihydroneopterin = 6-hydroxymethyl-7,8-dihydropterin + glycolaldehyde [RHEA:10540]
Step 4 of 4: 2-amino-4-hydroxy-6-hydroxymethyldihydropteridine diphosphokinase (EC 2.7.6.3). Genes: Pse7429DRAFT_2583 (L8MZE6)
  6-hydroxymethyl-7,8-dihydropterin + ATP = (7,8-dihydropterin-6-yl)methyl diphosphate + AMP + H(+) [RHEA:11412]

Sub-pathway: 7,8-dihydrofolate from 2-amino-4-hydroxy-6-hydroxymethyl-7,8-dihydropteridine diphosphate and 4-aminobenzoate
Step 1 of 2: dihydropteroate synthase (EC 2.5.1.15). Genes: Pse7429DRAFT_1351 (L8N080)
  (7,8-dihydropterin-6-yl)methyl diphosphate + 4-aminobenzoate = 7,8-dihydropteroate + diphosphate [RHEA:19949]
